# Folate transport and metabolism - Agreia sp. COWG
KEGG pathway agx04981
Organism: Agreia sp. COWG (Prokaryotes > Bacteria > Actinomycetota > Agreia)
Derived from the reference map by orthology, which does not show that the pathway is active here.
Class: Organismal Systems > Digestive system

Genes
* AGREI_2235: 5-formyltetrahydrofolate cyclo-ligase [K01934; EC 6.3.3.2]
* folA (AGREI_0691): Dihydrofolate reductase [K00287; EC 1.5.1.3]
* glyA (AGREI_2342): serine hydroxymethyltransferase [K00600; EC 2.1.2.1]
* thyB (AGREI_0690): thymidylate synthase [K00560; EC 2.1.1.45]
